GMP biosynthesis in Echinicola vietnamensis DSM 17526

Class: Purine metabolism. Proteins placed by automatic annotation (unreviewed entries).

Sub-pathway: GMP from XMP (L-Gln route)
Step 1 of 1: GMP synthase (glutamine-hydrolyzing) (EC 6.3.5.2). Genes: guaA (Echvi_0152, L0FR77)
  XMP + L-glutamine + ATP + H2O = GMP + L-glutamate + AMP + diphosphate + 2 H(+) [RHEA:11680]
